MapMan bin: Cell cycle organisation > DNA replication > initiation > replicated DNA checkpoint protein (TopBP1)
Species: Oryza alta
Database: MapMan bin assignment (PLAZA 5.0)
Identifier: 13.2.2.4
Parent bin: Cell cycle organisation > DNA replication > initiation

Genes assigned to this bin (3):
- GWHGAZTO023624
- GWHGAZTO073807
- GWHGAZTO093162
